Aeromonas_bestiarum_S12_bc12_testmultiplegenomes (TheMEMOLab/SalmonMicrobialGenomeAtlas_SMGA): ROS detoxification
Organism: Aeromonas bestiarum
3 reactions and 4 genes.

- 2 H+ + 2 superoxide → Hydrogen peroxide + O2 in the cytosol. Superoxide Dismutase (EC 1.15.1.1), encoded by Aeromonas_bestiarum_S12_bc12__testmultiplegenomes.RAST.CDS.3984 or Aeromonas_bestiarum_S12_bc12__testmultiplegenomes.RAST.CDS.2974.
- Hydrogen peroxide + Reduced thioredoxin → 2 H2O + Oxidized thioredoxin in the cytosol. hydrogen peroxide reductase (thioredoxin) (EC 1.11.1.15, 1.11.1.16), encoded by Aeromonas_bestiarum_S12_bc12__testmultiplegenomes.RAST.CDS.3567.
- 2 Hydrogen peroxide → 2 H2O + O2 in the cytosol. Hydrogen-Peroxide:Hydrogen-Peroxide Oxidoreductase Ec:1.11.1.6, encoded by Aeromonas_bestiarum_S12_bc12__testmultiplegenomes.RAST.CDS.212.